Organism: Drosophila melanogaster

Ligands in cell-cell communication lists:
- Ance-3: listed by FlyPhoneDB2; other; moderate rank; prediction

Receptor: CG43066